# Carbon fixation in photosynthetic organisms - Alkalibacterium sp. f15
KEGG pathway alkf00710
Organism: Alkalibacterium sp. f15 (Prokaryotes > Bacteria > Bacilli > Alkalibacterium)
Genes are placed on KEGG's reference pathway by orthology. The organism may not use every step.
Only part of this genome's gene assignments is listed here.
Class: Metabolism > Energy metabolism

[Reactions]
  3-Phospho-D-glyceroyl phosphate => D-Glyceraldehyde 3-phosphate. D-Glyceraldehyde 3-phosphate + Orthophosphate + NAD+ <=> 3-Phospho-D-glyceroyl phosphate + NADH + H+ (R01061, EC 1.2.1.12). Catalysed by glyceraldehyde 3-phosphate dehydrogenase (phosphorylating): gap (ACO1PF_08440).
  D-Glyceraldehyde 3-phosphate <=> Glycerone phosphate (R01015, EC 5.3.1.1). Catalysed by triosephosphate isomerase (TIM): tpiA (ACO1PF_08450).
  D-Fructose 1,6-bisphosphate => D-Fructose 6-phosphate. D-Fructose 1,6-bisphosphate + H2O <=> D-Fructose 6-phosphate + Orthophosphate (R00762, EC 3.1.3.11). Catalysed by fructose-1,6-bisphosphatase III: ACO1PF_07885.
  D-Fructose 6-phosphate + D-Glyceraldehyde 3-phosphate <=> D-Erythrose 4-phosphate + D-Xylulose 5-phosphate (R01067, EC 2.2.1.1). Catalysed by transketolase: tkt (ACO1PF_00810), tkt (ACO1PF_10510).
  Sedoheptulose 7-phosphate + D-Glyceraldehyde 3-phosphate <=> D-Ribose 5-phosphate + D-Xylulose 5-phosphate (R01641, EC 2.2.1.1). Catalysed by transketolase: tkt.
  D-Ribose 5-phosphate <=> D-Ribulose 5-phosphate (R01056, EC 5.3.1.6). Catalysed by ribose 5-phosphate isomerase A: rpiA (ACO1PF_03765).
